AMP biosynthesis via de novo pathway in Bacteroides faecalis

Class: Purine metabolism. Proteins placed by automatic annotation (unreviewed entries).

Sub-pathway: AMP from IMP
Step 1 of 2: adenylosuccinate synthase (EC 6.3.4.4). Genes: purA (KGMB02408_39240, A0A401LZJ9)
  IMP + L-aspartate + GTP = N(6)-(1,2-dicarboxyethyl)-AMP + GDP + phosphate + 2 H(+) [RHEA:15753]
Step 2 of 2: adenylosuccinate lyase (EC 4.3.2.2). Genes: KGMB02408_16020 (A0A401LTC4)
  N(6)-(1,2-dicarboxyethyl)-AMP = fumarate + AMP [RHEA:16853]
  (2S)-2-[5-amino-1-(5-phospho-beta-D-ribosyl)imidazole-4-carboxamido]succinate = 5-amino-1-(5-phospho-beta-D-ribosyl)imidazole-4-carboxamide + fumarate [RHEA:23920]
